Pathway: Virion - Herpesvirus - Empidonax traillii (willow flycatcher)
KEGG pathway etl03266
Organism: Empidonax traillii (willow flycatcher) (Eukaryotes > Animals > Birds > Passeriformes)
The steps and any description are KEGG's general ones. This genome's genes are matched to them by orthology.
Class: Genetic Information Processing > Information processing in viruses

[Genes]
- IDE (114071272): insulysin [K01408; EC 3.4.24.56]
- TNFRSF14 (114063156): tumor necrosis factor receptor superfamily member 14 [K05152]
- 114067815: poliovirus receptor-related protein 1 [K06081]
- ITGB3 (114066945): integrin beta-3 isoform X1 [K06493]
- IGF2R (114059582): insulin-like growth factor 2 receptor [K06564]
